# Lipid metabolism > glycerolipid biosynthesis > phosphatidylglycerol > phosphatidylglycerophosphate synthase (PGPS)

Organism: Triticum dicoccoides
Source: MapMan bin assignment (PLAZA 5.0)

Genes assigned to this bin (2):
- TRIDC4AG014240
- TRIDC4BG035840

Identifier: 5.2.7.2
Parent bin: Lipid metabolism > glycerolipid biosynthesis > phosphatidylglycerol
